Pantothenate and CoA biosynthesis in Pseudomonas poae RE*1-1-14
Subsystem of Path2Models BMID000000142439, a genome-scale metabolic model of Pseudomonas poae RE*1-1-14. It holds 18 reactions and 18 genes.
The model assigns no subsystems; reactions are grouped by the KEGG pathway of their KEGG reaction, so a group may be only a fragment of its pathway. Arrows are two-way because the pipeline did not curate directions.

- H(+) + 2 pyruvate ⇌ CO(2) + 2-acetyllactate in the intracellular. pyruvate:pyruvate acetaldehydetransferase (decarboxylating) (EC 2.2.1.6, 4.1.3.18), encoded by H045_RS07735 [H045_07745] or ilvN [H045_16665] or H045_RS16645 [H045_16670].
- H(+) + 2-acetyllactate + NADPH ⇌ NADP(+) + 2,3-dihydroxy-3-methylbutanoate in the intracellular. 2,3-Dihydroxy-3-methylbutanoate:NADP+ oxidoreductase (isomerizing) (EC 1.1.1.86), encoded by ilvC [H045_16660].
- 2,3-dihydroxy-3-methylbutanoate ⇌ H2O + 3-methyl-2-oxobutanoate in the intracellular. 2,3-Dihydroxy-3-methylbutanoate hydro-lyase (EC 4.2.1.9), encoded by H045_RS10305 [H045_10400] or ilvD [H045_19400].
- 3-methyl-2-oxobutanoate + L-glutamate ⇌ L-valine zwitterion + 2-oxoglutarate in the intracellular. L-Valine:2-oxoglutarate aminotransferase (EC 2.6.1.42, 2.6.1.6), encoded by H045_RS11800 [H045_11895] or H045_RS01870 [H045_01865] or H045_RS04980 [H045_05025].
- (6R)-5,10-methylenetetrahydrofolate + H2O + 3-methyl-2-oxobutanoate ⇌ (6S)-5,6,7,8-tetrahydrofolate + 2-dehydropantoate in the intracellular. 5,10-Methylenetetrahydrofolate:3-methyl-2-oxobutanoate hydroxymethyltransferase (EC 2.1.2.11), encoded by panB [H045_16770].
- H(+) + NADPH + 2-dehydropantoate ⇌ NADP(+) + (R)-pantoate in the intracellular. (R)-Pantoate:NADP+ 2-oxidoreductase (EC 1.1.1.169), encoded by H045_RS04890 [H045_04935] or H045_RS15465 [H045_15515].
- H(+) + diphosphate(3-) + AMP + (R)-pantothenate ⇌ beta-alanine zwitterion + ATP + (R)-pantoate in the intracellular. (R)-Pantoate:beta-alanine ligase (AMP-forming) (EC 6.3.2.1), encoded by panC [H045_16775].
- H2O + (R)-pantothenate ⇌ beta-alanine zwitterion + (R)-pantoate in the intracellular. Pantothenate amidohydrolase (EC 3.5.1.22), encoded by panC [H045_16775].
- H(+) + N-[(R)-4-phosphonatopantothenoyl]-L-cysteinate ⇌ CO(2) + D-pantetheine 4'-phosphate in the intracellular. N-[(R)-4'-Phosphopantothenoyl]-L-cysteine carboxy-lyase (EC 4.1.1.36), encoded by coaBC [H045_20220].
- H(+) + D-pantetheine 4'-phosphate + ADP ⇌ pantetheine + ATP in the intracellular. ATP:pantothenate 4'-phosphotransferase (EC 2.7.1.33, 2.7.1.34), encoded by H045_RS18095 [H045_18090].
- H(+) + ATP + D-pantetheine 4'-phosphate ⇌ diphosphate(3-) + 3'-dephospho-CoA(2-) in the intracellular. ATP:pantetheine-4'-phosphate adenylyltransferase (EC 2.7.7.3), encoded by coaD [H045_19375].
- H(+) + CoA + ADP ⇌ ATP + 3'-dephospho-CoA(2-) in the intracellular. ATP:dephospho-CoA 3'-phosphotransferase (EC 2.7.1.24), encoded by coaE [H045_00755].
- H2O + 3'-dephospho-CoA(2-) ⇌ 2 H(+) + AMP + D-pantetheine 4'-phosphate in the intracellular. Dephospho-CoA nucleotidohydrolase (EC 3.6.1.9), encoded by coaD [H045_19375].
- H(+) + diphosphate(3-) + AMP + N-[(R)-4-phosphonatopantothenoyl]-L-cysteinate ⇌ ATP + (R)-4'-phosphopantothenate + L-cysteine zwitterion in the intracellular. (R)-4'-Phosphopantothenate:L-cysteine ligase (EC 6.3.2.5), encoded by coaBC [H045_20220].
- (R)-4'-phosphopantothenate + L-cysteine zwitterion + CTP(3-) ⇌ H(+) + diphosphate(3-) + CMP + N-[(R)-4-phosphonatopantothenoyl]-L-cysteinate in the intracellular. (R)-4'-Phosphopantothenate:L-cysteine ligase (EC 6.3.2.5), encoded by coaBC [H045_20220].
- H(+) + N-[(R)-4-phosphonatopantothenoyl]-L-cysteinate + ADP ⇌ ATP + N-[(R)-pantothenoyl]-L-cysteinate in the intracellular. ATP:pantothenate 4'-phosphotransferase (EC 2.7.1.33), encoded by H045_RS18095 [H045_18090].
- H(+) + (R)-4'-phosphopantothenate + ADP ⇌ ATP + (R)-pantothenate in the intracellular. ATP:pantothenate 4'-phosphotransferase (EC 2.7.1.33), encoded by H045_RS18095 [H045_18090].
- CoA + apo-[acyl-carrier protein] ⇌ adenosine 3',5'-bisphosphate + holo-[acyl-carrier protein] in the intracellular. CoA:apo-[acyl-carrier-protein] pantetheinephosphotransferase (EC 2.7.8.-, 2.7.8.7), encoded by H045_RS14425 [H045_14495].

Genes: H045_RS11800, H045_RS01870, H045_RS04980, H045_RS10305, ilvD, H045_RS07735, ilvN, H045_RS16645, panC, coaE, H045_RS18095, coaBC, H045_RS04890, H045_RS15465, panB, ilvC, coaD, H045_RS14425